GMP biosynthesis in Spermophilus dauricus

Class: Purine metabolism. Proteins placed by automatic annotation (unreviewed entries).

Other members. Genes: ENSSDAG00000004178.1 (A0A8C9UL71)
